# Photosynthesis > photophosphorylation > chlororespiration > NADH dehydrogenase-like (NDH) complex > assembly and maintenance > assembly factor (PQL3)

Organism: Cenchrus purpureus
Source: MapMan bin assignment (PLAZA 5.0)

Genes assigned to this bin (2):
- GWHGAORA022206
- GWHGAORA062364

Identifier: 1.1.8.1.6.11
Parent bin: Photosynthesis > photophosphorylation > chlororespiration > NADH dehydrogenase-like (NDH) complex > assembly and maintenance
